Organism: Coniochaeta ligniaria NRRL 30616. Proteins placed by automatic annotation (unreviewed entries).

Member: pyridoxal 5'-phosphate synthase (glutamine hydrolyzing) (EC 4.3.3.6). Genes: CONLIGDRAFT_324452 (A0A1J7IQC0)
  aldehydo-D-ribose 5-phosphate + D-glyceraldehyde 3-phosphate + L-glutamine = pyridoxal 5'-phosphate + L-glutamate + phosphate + 3 H2O + H(+) [RHEA:31507]

Pathway: pyridoxal 5'-phosphate biosynthesis (cofactor biosynthesis) in Coniochaeta ligniaria NRRL 30616.
